Pathway: Hippo signaling pathway - fly - Piliocolobus tephrosceles (Ugandan red Colobus)
KEGG pathway pteh04391
Organism: Piliocolobus tephrosceles (Ugandan red Colobus) (Eukaryotes > Animals > Mammals > Primates)
Genes are placed on KEGG's reference pathway by orthology. The organism may not use every step.
Class: Environmental Information Processing > Signal transduction

Interactions and regulation (reference wiring, genes placed by orthology)
* FJX1 inhibits DCHS1/DCHS2.
* DCHS1/DCHS2 binds FAT4.
* CSNK1E activates FAT4 by phosphorylation.
* LIX1L activates FAT4.
* LLGL1/LLGL2 inhibits PRKCI.
* PRKCI indirectly activates RASSF4/RASSF2.
* RASSF4/RASSF2 inhibits STK3/111520894 [STK3].
* STK3/111520894 [STK3] activates LATS1/LATS2 and MOB1A/MOB1B by phosphorylation.
* LATS1/LATS2 inhibits YAP1 by phosphorylation.
* ACTB group (ACTB, ACTG1, 111526135 [ACTB_G1], 111533492 [ACTB_G1], 111546247 [ACTB_G1], 111552124 [ACTB_G1], 113225257 [ACTB_G1]) indirectly inhibits LATS1/LATS2.
* RERE binds FAT4.
* FJX1 activates FAT4.
* TP63 activates STK3/111520894 [STK3].
* MAPK10/MAPK9/MAPK8 indirectly inhibits LATS1/LATS2.
* NF2 binds WWC1.
* NF2 activates SAV1.
* WWC1 activates SAV1.
* The complex of YAP1 + TEAD4/TEAD3/TEAD1 induces expression of CCNE2/CCNE1, MYC, WWC1, FJX1, CRB2/CRB1 and WNT1.
* CRB2/CRB1 binds CRB2/CRB1.
* AJUBA/LIMD1 inhibits SAV1 and LATS1/LATS2.
* LLGL1/LLGL2 indirectly inhibits YAP1.
* The complex of TSHZ2/TSHZ1/TSHZ3 + YAP1 induces expression of MYC.

Genes
* WNT1 (111542045): proto-oncogene Wnt-1 [K03209]
* PPP2R1A (111530328): serine/threonine-protein phosphatase 2A 65 kDa regulatory subunit A alpha isoform [K03456]
* PPP2R1B (111540119): serine/threonine-protein phosphatase 2A 65 kDa regulatory subunit A beta isoform isoform X1 [K03456]
* PARD3 (111546665): partitioning defective 3 homolog isoform X1 [K04237]
* 111522076: serine/threonine-protein phosphatase 2A 55 kDa regulatory subunit B delta isoform isoform X1 [K04354]
* PPP2R2C (111539127): protein phosphatase 2, regulatory subunit B, gamma isoform X1 [K04354]
* PPP2R2A (111545723): serine/threonine-protein phosphatase 2A 55 kDa regulatory subunit B alpha isoform isoform X1 [K04354]
* PPP2R2B (111552590): serine/threonine-protein phosphatase 2A 55 kDa regulatory subunit B beta isoform isoform X1 [K04354]
* 113219537: serine/threonine-protein phosphatase 2A 55 kDa regulatory subunit B delta isoform-like isoform X1 [K04354]
* 113219540: serine/threonine-protein phosphatase 2A 55 kDa regulatory subunit B delta isoform-like isoform X1 [K04354]
* 113223584: serine/threonine-protein phosphatase 2A 55 kDa regulatory subunit B delta isoform-like isoform X1 [K04354]
* MYC (111550563): myc proto-oncogene protein [K04377]
* PPP2CA (111529155): serine/threonine-protein phosphatase 2A catalytic subunit alpha isoform [K04382; EC 3.1.3.16]
* PPP2CB (111544152): serine/threonine-protein phosphatase 2A catalytic subunit beta isoform [K04382; EC 3.1.3.16]
* 111520894: serine/threonine-protein kinase 3 [K04412]
* STK3 (113224962): serine/threonine-protein kinase 3 [K04412]
* MAPK10 (111530867): mitogen-activated protein kinase 10 isoform X1 [K04440; EC 2.7.11.24]
* MAPK9 (111535725): mitogen-activated protein kinase 9 isoform X1 [K04440; EC 2.7.11.24]
* MAPK8 (111554538): mitogen-activated protein kinase 8 isoform X1 [K04440; EC 2.7.11.24]
* SMAD1 (111552677): mothers against decapentaplegic homolog 1 [K04676]
* RERE (111544633): arginine-glutamic acid dipeptide repeats protein isoform X1 [K05628]
* 111526135: actin, cytoplasmic 2-like [K05692]
* ACTB (111530610): actin, cytoplasmic 1 [K05692]
* 111533492: actin, cytoplasmic 1 [K05692]
* ACTG1 (111542306): actin, cytoplasmic 2 [K05692]
* 111546247: actin, cytoplasmic 1-like [K05692]
* 111552124: actin, cytoplasmic 2 [K05692]
* 113225257: actin, cytoplasmic 2 [K05692]
* PRKCI (111543518): protein kinase C iota type [K06069; EC 2.7.11.13]
* PALS1 (111554898): MAGUK p55 subfamily member 5 [K06091]
* PARD6B (111521039): partitioning defective 6 homolog beta [K06093]
* PARD6A (111541357): partitioning defective 6 homolog alpha isoform X1 [K06093]
* PARD6G (111551023): LOW QUALITY PROTEIN: partitioning defective 6 homolog gamma [K06093]
* LLGL1 (111526179): lethal(2) giant larvae protein [K06094]
* LLGL2 (111542421): lethal(2) giant larvae protein [K06094]
* MPDZ (111543280): multiple PDZ domain protein [K06095]
* CCNE2 (111549709): G1/S-specific cyclin-E2 isoform X1 [K06626]
* CCNE1 (111553938): G1/S-specific cyclin-E1 isoform X1 [K06626]
* YWHAE (111530644): 14-3-3 protein epsilon isoform X1 [K06630]
* MOB1A (111523392): MOB kinase activator 1 [K06685]
* MOB1B (111524923): MOB kinase activator 1 [K06685]
* LATS1 (111523658): serine\/threonine-protein kinase LATS1 isoform X1 [K08791; EC 2.7.11.1]
* LATS2 (111525289): serine\/threonine-protein kinase LATS2 isoform X1 [K08791; EC 2.7.11.1]
* CSNK1E (111549018): casein kinase I isoform X1 [K08960; EC 2.7.11.1]
* TSHZ2 (111521002): teashirt homolog 2 isoform X1 [K09236]
* TSHZ1 (111551019): teashirt homolog 1 isoform X1 [K09236]
* TSHZ3 (111553933): teashirt homolog 3 [K09236]
* TEAD4 (111520304): transcriptional enhancer factor TEF-3 isoform X1 [K09448]
* TEAD3 (111542961): transcriptional enhancer factor TEF-5 isoform X1 [K09448]
* TEAD1 (111555064): transcriptional enhancer factor TEF-1 isoform X1 [K09448]
* RASSF4 (111531340): Ras association domain-containing protein 2/4 [K09851]
* RASSF2 (111546476): Ras association domain-containing protein 2/4 [K09851]
* TP63 (111544282): tumor protein 63 isoform X1 [K10149]
* SCRIB (111523601): protein scribble homolog isoform X7 [K16175]
* YWHAZ (111520900): 14-3-3 protein zeta/delta [K16197]
* YWHAQ (111531828): 14-3-3 protein theta [K16197]
* YWHAB (111553214): 14-3-3 protein beta/alpha [K16197]
* DCHS1 (111524708): protocadherin-16/23 [K16507]
* DCHS2 (111552228): protocadherin-16/23 [K16507]
* FAT4 (111546274): protocadherin Fat 4 [K16669]
* LIX1L (111531392): LIX1-like protein [K16673]
* FJX1 (111521901): four-jointed box protein 1 [K16674]
* ZDHHC14 (111538594): probable palmitoyltransferase ZDHHC14 isoform X1 [K16675; EC 2.3.1.225]
* ZDHHC18 (111547642): palmitoyltransferase ZDHHC18 [K16675; EC 2.3.1.225]
* LPP (111544278): lipoma-prefererred partner [K16676]
* CRB2 (111545947): protein crumbs [K16681]
* CRB1 (111550972): protein crumbs [K16681]
* AJUBA (111554782): LIM domain-containing protein ajuba isoform X1 [K16682]
* LIMD1 (111555354): LIM domain-containing protein 1 isoform X1 [K16682]
* NF2 (111525331): merlin [K16684]
* WWC1 (111547200): protein KIBRA [K16685]
* SAV1 (111549433): scaffold protein salvador [K16686]
* YAP1 (111540064): transcriptional coactivator YAP1 [K16687]
* DLG5 (111537808): discs large protein 5 [K24050]
